Glycolysis in Actinoplanes friuliensis DSM 7358

Genome GCF_000494755.1 (Actinomycetota); 11 of 18 orthologous groups present.

- Pgi, Glucose-6-phosphate isomerase (COG0166; EC 5.3.1.9): AFR_RS20620 (WP_023362734.1, 541 aa)
- PfkA, 6-phosphofructokinase, ATP- or PPi-dependent (COG0205; EC 2.7.1.11;EC 2.7.1.90): AFR_RS09735 (WP_023359873.1, 342 aa), AFR_RS30490 (WP_023560665.1, 435 aa)
- RbsK, 6-phosphofructokinase, ribokinase family (COG0524; EC 2.7.1.11): AFR_RS09485 (WP_023359771.1, 327 aa), AFR_RS11080 (WP_023360403.1, 312 aa), AFR_RS20855 (WP_023362781.1, 317 aa), AFR_RS22660 (WP_023363174.1, 298 aa), AFR_RS33060 (WP_023561176.1, 311 aa), AFR_RS34005 (WP_023561366.1, 280 aa), AFR_RS34555 (WP_023561472.1, 302 aa), AFR_RS35165 (WP_023561589.1, 296 aa), AFR_RS35535 (WP_023561663.1, 327 aa), AFR_RS37275 (WP_023562007.1, 301 aa), AFR_RS44560 (WP_023362617.1, 379 aa)
- Fba, Fructose bisphosphate aldolase, class II (COG0191; EC 4.1.2.13): AFR_RS00645 (WP_023357359.1, 341 aa), AFR_RS22645 (WP_023363166.1, 283 aa), AFR_RS23380 (WP_023363440.1, 286 aa)
- FbaB, Fructose bisphosphate aldolase, class IA (COG1830; EC 4.1.2.13): AFR_RS20860 (WP_023362782.1, 289 aa), AFR_RS34010 (WP_023561367.1, 281 aa)
- TpiA, Triosephosphate isomerase (COG0149; EC 5.3.1.1): AFR_RS10675 (WP_023360247.1, 263 aa)
- GapA, Glyceraldehyde-3-phosphate dehydrogenase (COG0057; EC 1.2.1.12): AFR_RS09060 (WP_023359613.1, 353 aa), AFR_RS10665 (WP_023360243.1, 331 aa), AFR_RS34310 (WP_023561423.1, 331 aa)
- Pgk, 3-phosphoglycerate kinase (COG0126; EC 2.7.2.3): AFR_RS10670 (WP_023360245.1, 398 aa)
- GpmA, Phosphoglycerate mutase, BPG-dependent (COG0588; EC 5.4.2.11): AFR_RS40480 (WP_023562643.1, 249 aa)
- Eno, Enolase (COG0148; EC 4.2.1.11): AFR_RS05380 (WP_023358885.1, 427 aa), AFR_RS22890 (WP_023363304.1, 419 aa)
- PykF, Pyruvate kinase (COG0469; EC 2.7.1.40): AFR_RS10465 (WP_023360164.1, 482 aa)
Not found in this genome: Glk (COG0837), Hxk (COG5026), OxdD (COG2140), Pfk2 (COG4809), Fba1 (COG3588), GpmI (COG0696), ApgM (COG3635)
